A KEGG organism pathway
Organism: Ferrovibrio terrae (Prokaryotes > Bacteria > Alphaproteobacteria > Ferrovibrio)
Projected from a reference pathway through KEGG orthologs, so not all of it need apply to this organism.

Reactions
  3-Cyano-L-alanine => gamma-Glutamyl-beta-cyanoalanine. 3-Cyano-L-alanine + L-Glutamate <=> gamma-Glutamyl-beta-cyanoalanine + H2O (R03970, EC 2.3.2.2). Catalysed by gamma-glutamyltranspeptidase / glutathione hydrolase: ggt (FNB15_09685), FNB15_02835, FNB15_15850, ggt (FNB15_12280).
  3-Aminopropiononitrile => gamma-Glutamyl-beta-aminopropiononitrile. 3-Aminopropiononitrile + L-Glutamate <=> gamma-Glutamyl-beta-aminopropiononitrile + H2O (R03971, EC 2.3.2.2). Catalysed by gamma-glutamyltranspeptidase / glutathione hydrolase: ggt, FNB15_02835, FNB15_15850.
  Glycine <=> L-Serine. 5,10-Methylenetetrahydrofolate + Glycine + H2O <=> Tetrahydrofolate + L-Serine (R00945, EC 2.1.2.1). Catalysed by glycine hydroxymethyltransferase: FNB15_16520.

The pathway described above: Cyanoamino acid metabolism - Ferrovibrio terrae
KEGG pathway fer00460
Class: Metabolism > Metabolism of other amino acids
